EMBL GEMs Lishizhenia tianjinensis CGMCC 1 7005: Energy Metabolism
Organism: Lishizhenia tianjinensis CGMCC 1 7005
4 reactions and 3 genes.
The model file names no subsystems; reactions are grouped by the subsystem or pathway that their identifiers have in BiGG, VMH, KEGG or MetaCyc, so a group may be only a fragment of its pathway.

1. Menaquinone:FAD oxidoreductase (FADMQOR)
   FADH2 + Menaquinone 8 -> FAD + Menaquinol 8  (cytosol)
   Genes: WP_090245726.1 and WP_090247359.1 and WP_090247360.1

2. Quinon:iron(III) oxidoreductase (FERIRDe)
   2 Fe3+ [extracellular space] + Ubiquinol [cytosol] -> 2 Fe2+ [extracellular space] + 2 H+ [extracellular space] + Ubiquinone [cytosol]

3. Ferredoxin NADPH linked hydrogenase (HYDFDN2r)
   2 H2 + NADP+ + Ferredoxin (oxidized form 4:2) <-> 3 H+ + NADPH + Ferredoxin (reduced form 4:2)  (cytosol)

4. NAD:FAD oxidoreductase (NADFADOR)
   FADH2 + 2 NAD+ + Ferredoxin (reduced form 4:2) <-> FAD + 2 NADH + Ferredoxin (oxidized form 4:2)  (cytosol)
   Genes: WP_090247359.1 and WP_090247360.1